A KEGG organism pathway
Organism: Vibrio kanaloae (Prokaryotes > Bacteria > other Gammaproteobacteria > Vibrio)
Projected from a reference pathway through KEGG orthologs, so not all of it need apply to this organism.

## Genes
- BTD91_00145: TolC family protein [K12340]
- tolC (BTD91_04245): outer membrane channel protein TolC [K12340]
- BTD91_14460: TolC family protein [K12340]
- gspD (BTD91_05765): type II secretion system secretin GspD [K02453]
- gspC (BTD91_05770): type II secretion system protein GspC [K02452]
- gspF (BTD91_05755): type II secretion system inner membrane protein GspF [K02455]
- gspG (BTD91_05750): type II secretion system major pseudopilin GspG [K02456]
- BTD91_05745: GspH/FimT family pseudopilin [K02457]
- gspI (BTD91_05740): type II secretion system minor pseudopilin GspI [K02458]
- gspJ (BTD91_05735): type II secretion system minor pseudopilin GspJ [K02459]
- gspK (BTD91_05730): type II secretion system minor pseudopilin GspK [K02460]
- gspL (BTD91_05725): type II secretion system protein GspL [K02461]
- BTD91_05720: type II secretion system protein M [K02462]
- gspE (BTD91_05760): type II secretion system ATPase GspE [K02454; EC 7.4.2.8]
- secD (BTD91_03380): protein translocase subunit SecD [K03072]
- secD (BTD91_17065): protein translocase subunit SecD [K03072]
- secF (BTD91_03375): protein translocase subunit SecF [K03074]
- secF (BTD91_17060): protein translocase subunit SecF [K03074]
- secE (BTD91_07165): preprotein translocase subunit SecE [K03073]
- secG (BTD91_09380): preprotein translocase subunit SecG [K03075]
- secY (BTD91_07910): preprotein translocase subunit SecY [K03076]
- yajC (BTD91_03385): preprotein translocase subunit YajC [K03210]
- yidC (BTD91_06265): membrane protein insertase YidC [K03217]
- secA (BTD91_04055): preprotein translocase subunit SecA [K03070; EC 7.4.2.8]
- ftsY (BTD91_06930): signal recognition particle-docking protein FtsY [K03110]
- secB (BTD91_05470): protein-export chaperone SecB [K03071]
- ffh (BTD91_09035): signal recognition particle protein [K03106; EC 3.6.5.4]
- tatA (BTD91_05915): Sec-independent protein translocase subunit TatA [K03116]
- tatB (BTD91_05910): Sec-independent protein translocase subunit TatB [K03117]
- tatC (BTD91_05905): twin-arginine translocase subunit TatC [K03118]

The pathway described above: Bacterial secretion system - Vibrio kanaloae
KEGG pathway vka03070
Class: Environmental Information Processing > Membrane transport
